Myo-inositol degradation into D-glucuronate in Prunus yedoensis var. nudiflora

Class: Polyol metabolism. Proteins placed by automatic annotation (unreviewed entries).

Sub-pathway: D-glucuronate from myo-inositol
Step 1 of 1: inositol oxygenase (EC 1.13.99.1). Genes: Pyn_13526 (A0A314UDI8), Pyn_12234 (A0A314UTN7), Pyn_27232 (A0A314XMR7), Pyn_18966 (A0A314YVY9)
  myo-inositol + O2 = D-glucuronate + H2O + H(+) [RHEA:23696]
